A KEGG organism pathway
Organism: Solea senegalensis (Senegalese sole) (Eukaryotes > Animals > Fishes > other Teleostei)
The steps and any description are KEGG's general ones. This genome's genes are matched to them by orthology.

[Reaction sequence 1]
1. Propanoyl-CoA => (S)-Methylmalonyl-CoA. ATP + Propanoyl-CoA + HCO3- <=> ADP + Orthophosphate + (S)-Methylmalonyl-CoA (R01859, EC 6.4.1.3). Catalysed by propionyl-CoA carboxylase alpha subunit: pcca (122781981); propionyl-CoA carboxylase beta subunit: pccb (122782720).
2. (S)-Methylmalonyl-CoA <=> (R)-Methylmalonyl-CoA. (R)-Methylmalonyl-CoA <=> (S)-Methylmalonyl-CoA (R02765, EC 5.1.99.1). Catalysed by methylmalonyl-CoA/ethylmalonyl-CoA epimerase: mcee (122771924).
3. (R)-Methylmalonyl-CoA <=> Succinyl-CoA (R00833, EC 5.4.99.2). Catalysed by methylmalonyl-CoA mutase: mmut (122783627).

[Reaction sequence 2 (genes listed for only part of it)]
1. Propanoyl-CoA <=> Propenoyl-CoA. Electron-transferring flavoprotein + Propanoyl-CoA <=> Reduced electron-transferring flavoprotein + Propenoyl-CoA (R04432, EC 1.3.8.1). Catalysed by butyryl-CoA dehydrogenase: acads (122758111). Alternatively: Propanoyl-CoA + Oxygen <=> Propenoyl-CoA + Hydrogen peroxide (R12356, EC 1.3.3.6). Catalysed by acyl-CoA oxidase: acox3 (122767149), acox1 (122771262).
2. Propenoyl-CoA <=> 3-Hydroxypropionyl-CoA. 3-Hydroxypropionyl-CoA <=> Propenoyl-CoA + H2O (R03045, EC 4.2.1.17). Catalysed by enoyl-CoA hydratase: echs1 (122781989); enoyl-CoA hydratase / 3-hydroxyacyl-CoA dehydrogenase / 3,2-trans-enoyl-CoA isomerase: ehhadh (122765508); enoyl-CoA hydratase / long-chain 3-hydroxyacyl-CoA dehydrogenase: hadhab (122783282).
3. 3-Hydroxypropionyl-CoA => 3-Hydroxypropanoate. 3-Hydroxypropanoate + CoA <=> 3-Hydroxypropionyl-CoA + H2O (R03158, EC 3.1.2.4). Catalysed by 3-hydroxyisobutyryl-CoA hydrolase: hibch (122784098).
4. 3-Hydroxypropanoate <=> 3-Oxopropanoate. Reaction R01608. No gene is listed for this step.
5. 3-Oxopropanoate => Acetyl-CoA. 3-Oxopropanoate + CoA + NAD+ <=> Acetyl-CoA + CO2 + NADH + H+ (R00705, EC 1.2.1.18, 1.2.1.27). Catalysed by malonate-semialdehyde dehydrogenase (acetylating) / methylmalonate-semialdehyde dehydrogenase: aldh6a1 (122783638). Alternatively: 3-Oxopropanoate + CoA + NADP+ <=> Acetyl-CoA + CO2 + NADPH + H+ (R00706, EC 1.2.1.18). Catalysed by malonate-semialdehyde dehydrogenase (acetylating) / methylmalonate-semialdehyde dehydrogenase: aldh6a1.

[Further reactions]
- Propanoyl-CoA <=> Propionyladenylate. Propionyladenylate + CoA <=> AMP + Propanoyl-CoA (R00926, EC 6.2.1.1, 6.2.1.17). Catalysed by acetyl-CoA synthetase: acss2 (122777278), acss2l (122780501), acss1 (122783831); propionyl-CoA synthetase: acss3 (122766085).
- Propionyladenylate <=> Propanoate. ATP + Propanoate <=> Diphosphate + Propionyladenylate (R01354, EC 6.2.1.1, 6.2.1.17). Catalysed by acetyl-CoA synthetase: acss2, acss2l, acss1; propionyl-CoA synthetase: acss3.
- Thiamin diphosphate + 2-Oxobutanoate => 2-(alpha-Hydroxypropyl)thiamine diphosphate. 2-Oxobutanoate + Thiamin diphosphate <=> 2-(alpha-Hydroxypropyl)thiamine diphosphate + CO2 (R10996, EC 1.2.4.4). Catalysed by 2-oxoisovalerate dehydrogenase E1 component subunit alpha: bckdha (122773877); 2-oxoisovalerate dehydrogenase E1 component subunit beta: bckdhb (122774732).
- 2-(alpha-Hydroxypropyl)thiamine diphosphate + Enzyme N6-(lipoyl)lysine <=> Enzyme N6-(S-propyldihydrolipoyl)lysine + Thiamin diphosphate (R10997, EC 1.2.4.4). Catalysed by 2-oxoisovalerate dehydrogenase E1 component subunit alpha: bckdha; 2-oxoisovalerate dehydrogenase E1 component subunit beta: bckdhb.
- Enzyme N6-(S-propyldihydrolipoyl)lysine => Enzyme N6-(dihydrolipoyl)lysine + Propanoyl-CoA. Propanoyl-CoA + Enzyme N6-(dihydrolipoyl)lysine <=> CoA + Enzyme N6-(S-propyldihydrolipoyl)lysine (R10998, EC 2.3.1.168). Catalysed by 2-oxoisovalerate dehydrogenase E2 component (dihydrolipoyl transacylase): dbt (122780736).
- Enzyme N6-(dihydrolipoyl)lysine => Enzyme N6-(lipoyl)lysine. Enzyme N6-(dihydrolipoyl)lysine + NAD+ <=> Enzyme N6-(lipoyl)lysine + NADH + H+ (R07618, EC 1.8.1.4). Catalysed by dihydrolipoyl dehydrogenase: dldh (122776403).
- beta-Alanine <=> 3-Oxopropanoate. beta-Alanine + 2-Oxoglutarate <=> 3-Oxopropanoate + L-Glutamate (R00908, EC 2.6.1.19). Catalysed by 4-aminobutyrate aminotransferase / (S)-3-amino-2-methylpropionate transaminase: abat (122785222).
- Acetyl-CoA => Malonyl-CoA. ATP + Acetyl-CoA + HCO3- <=> ADP + Orthophosphate + Malonyl-CoA (R00742, EC 6.4.1.2). Catalysed by acetyl-CoA carboxylase / biotin carboxylase 2: acacb (122769173); acetyl-CoA carboxylase / biotin carboxylase 1: acaca (122761335).
- Malonyl-CoA => Acetyl-CoA. Malonyl-CoA <=> Acetyl-CoA + CO2 (R00233, EC 4.1.1.9). Catalysed by malonyl-CoA decarboxylase: mlycd (122775718).
- (S)-Methylmalonyl-CoA => Propanoyl-CoA. (S)-Methylmalonyl-CoA <=> Propanoyl-CoA + CO2 (R00923, EC 4.1.1.-). Catalysed by ethylmalonyl-CoA/methylmalonyl-CoA decarboxylase: 122758626, echdc1 (122774405).
- (S)-Methylmalonate semialdehyde => Propanoyl-CoA. (S)-Methylmalonate semialdehyde + CoA + NAD+ <=> Propanoyl-CoA + CO2 + NADH + H+ (R00935, EC 1.2.1.27). Catalysed by malonate-semialdehyde dehydrogenase (acetylating) / methylmalonate-semialdehyde dehydrogenase: aldh6a1.
- Succinate <=> Succinyl-CoA. GTP + Succinate + CoA <=> GDP + Orthophosphate + Succinyl-CoA (R00432, EC 6.2.1.4). Catalysed by succinyl-CoA synthetase alpha subunit: suclg1 (122771616); succinyl-CoA synthetase beta subunit: sucla2 (122757972), suclg2 (122767903).
- 2-Hydroxybutanoic acid <=> 2-Oxobutanoate. 2-Hydroxybutanoic acid + NAD+ <=> 2-Oxobutanoate + NADH + H+ (R01000, EC 1.1.1.27). Catalysed by L-lactate dehydrogenase: ldhba (122766618), 122775568, ldha (122775775).

The pathway described above: Propanoate metabolism - Solea senegalensis (Senegalese sole)
KEGG pathway ssen00640
Class: Metabolism > Carbohydrate metabolism

[Modules complete in this genome]
- Propanoyl-CoA metabolism, propanoyl-CoA => succinyl-CoA (M00741)
